Organism: Rattus norvegicus (translated from human by orthology)
Evidence: text mining, prediction, high-throughput screens or automatic expansion of pathway diagrams; not curated as such by hand

Text-mined or predicted regulation:
Mapk3 (Mitogen-activated protein kinase 3) acts on [this gene product] [NetworKIN, Sparser; PMID 17570479, 33030403]
A0A8I6G4B8 acts on [this gene product] [Sparser; PMID 18808171]
A6J4J4 acts on [this gene product] [NetworKIN; PMID 17570479]
Gsk3b acts on [this gene product] [NetworKIN; PMID 17570479]
Ins1 (Insulin-1) acts on [this gene product] [Sparser; PMID 18808171]
Mapk8 acts on [this gene product] [NetworKIN; PMID 17570479]
Prkdc acts on [this gene product] [NetworKIN; PMID 17570479]
Rps6ka3 acts on [this gene product] [NetworKIN; PMID 17570479]
Sp3 induces transcription of [this gene product] [ExTRI; PMID 11432740, 15219855]
Nfat5 (Nuclear factor of activated T-cells 5) induces transcription of [this gene product] [ExTRI; PMID 18028879]
Sp1 (Transcription factor Sp1) induces transcription of [this gene product] [ExTRI, ReMap, DoRothEA confidence D; PMID 15219855]
Transcription factors without a cited paper, each regulates transcription of [this gene product]: A0A0A0MY02, A0A0G2JXN7, A0A0G2K331, A0A0G2K7Q3, A0A8I5ZJF5, A0A8I5ZMT2, A0A8I5ZW83, A6HJ62, A6HRJ3, A6HTZ6, A6I0N3, A6JL60, A6JL80, A6JMJ5, A6K4S7, A6KC47, A6KCI3, Arid2, Arid3a, Atf2, Atf3, Atf7, B0BMU5, Batf, Bcl11a, Bhlhe40, Cebpd, Creb1, Creb3l1, Crem, Cux1, E2f4, E2f6, Ebf1, Elf3, Esrra, Etv4, Fli1, Foxj2, Foxk2, Foxm1, Foxp2, Grhl2, Gtf2b, Hbp1, Hnf4g, Hsf1, Ikzf1, Irf1, Irf2, Kdm5b, Klf1, Klf5, Lyl1, Maf, Maff, Maz, Mbd3, Mnt, Mynn, Myod1, Neurod1, Nfe2, Nfe2l2, Nfkb2, Nfya, Nr1h2, Nr2f1, Nr2f2, Nr2f6, Nr3c1, Nr5a2, Nrf1, Pax5, Pknox1, Prdm14, Prox1, Q6MG87, Rela, Rfx1, Runx1, Rxra, Six5, Smad1, Smad3, Smad5, Snai2, Sox13, Sox6, Sox9, Sp4, Srebf1, Srebf2, Stat5b, Tbp, Tcf12, Tcf7l2, Tead4, Tfap2a, Thap1, Tp63, Twist1, Yy1, Zc3h8, Zeb1, Zfp318, Zfp658, Zfx, Zhx2, Zkscan1, Znf24, Znf740 [ReMap, DoRothEA confidence D]; A0A8I5ZMQ8, Egr1, Ets1, Hnf4a, Mitf, Tfap2c, Zfp263 [PAZAR, ReMap, DoRothEA confidence B]; A0A8I6AMA1, A6IYS9, A6K2T4, Max, Nfic, Tcf3, Znf143 [HOCOMOCO, ReMap, DoRothEA confidence C]; A6JIQ4, Klf6, Nfkb1, Relb, Zbtb7a [ARACNe-GTEx, ReMap, DoRothEA confidence C]; A6JNT8, Smarcc1, Taf1 [ENCODE-proximal]; Esr1, Foxa1, Foxp1, Gata2, Gata3, Spi1, Tal1 [PAZAR, DoRothEA confidence D]; Fos [ENCODE-proximal, PAZAR, ReMap, DoRothEA confidence B]; Fosl1, Jund [ARACNe-GTEx, ENCODE-proximal, HOCOMOCO, ReMap, DoRothEA confidence B]; Fosl2 [ENCODE-proximal, HOCOMOCO, JASPAR, ReMap, DoRothEA confidence C]; Jun [ENCODE-proximal, HOCOMOCO, ReMap, DoRothEA confidence C]; Mef2a, Mef2c [HOCOMOCO, JASPAR, ReMap, DoRothEA confidence C]; Mxi1 [JASPAR, ReMap, DoRothEA confidence C]; Rara [ARACNe-GTEx, HOCOMOCO, ReMap, DoRothEA confidence B]

Target: A6J680
Identifier: A6J680